2-deoxy-D-ribose 1-phosphate degradation in Cephalopterus ornatus

Class: Carbohydrate degradation. Proteins placed by automatic annotation (unreviewed entries).

Sub-pathway: D-glyceraldehyde 3-phosphate and acetaldehyde from 2-deoxy-alpha-D-ribose 1-phosphate
Step 2 of 2: deoxyribose-phosphate aldolase (EC 4.1.2.4). Genes: Dera (CEPORN_R14686, A0A7K5U8X3)
  2-deoxy-D-ribose 5-phosphate = D-glyceraldehyde 3-phosphate + acetaldehyde [RHEA:12821]
